L-leucine degradation in Gasterosteus aculeatus aculeatus

Class: Amino-acid degradation. Proteins placed by automatic annotation (unreviewed entries).

Sub-pathway: (S)-3-hydroxy-3-methylglutaryl-CoA from 3-isovaleryl-CoA
Step 1 of 3: isovaleryl-CoA dehydrogenase (EC 1.3.8.4); short-chain acyl-CoA dehydrogenase (EC 1.3.8.1). Genes: ENSGACG00000008724.2 (G3P1X0)
  3-methylbutanoyl-CoA + oxidized [electron-transfer flavoprotein] + H(+) = 3-methylbut-2-enoyl-CoA + reduced [electron-transfer flavoprotein] [RHEA:12276]
  hexanoyl-CoA + oxidized [electron-transfer flavoprotein] + H(+) = (2E)-hexenoyl-CoA + reduced [electron-transfer flavoprotein] [RHEA:43464]
  butanoyl-CoA + oxidized [electron-transfer flavoprotein] + H(+) = (2E)-butenoyl-CoA + reduced [electron-transfer flavoprotein] [RHEA:24004]
  pentanoyl-CoA + oxidized [electron-transfer flavoprotein] + H(+) = (2E)-pentenoyl-CoA + reduced [electron-transfer flavoprotein] [RHEA:43456]
Step 1 of 3: isovaleryl-CoA dehydrogenase (EC 1.3.8.4); short-chain acyl-CoA dehydrogenase (EC 1.3.8.1). Genes: ENSGACG00000008724.2 (G3P1X6)
  3-methylbutanoyl-CoA + oxidized [electron-transfer flavoprotein] + H(+) = 3-methylbut-2-enoyl-CoA + reduced [electron-transfer flavoprotein] [RHEA:12276]
  hexanoyl-CoA + oxidized [electron-transfer flavoprotein] + H(+) = (2E)-hexenoyl-CoA + reduced [electron-transfer flavoprotein] [RHEA:43464]
  pentanoyl-CoA + oxidized [electron-transfer flavoprotein] + H(+) = (2E)-pentenoyl-CoA + reduced [electron-transfer flavoprotein] [RHEA:43456]
  butanoyl-CoA + oxidized [electron-transfer flavoprotein] + H(+) = (2E)-butenoyl-CoA + reduced [electron-transfer flavoprotein] [RHEA:24004]
Step 2 of 3: methylcrotonoyl-CoA carboxylase (EC 6.4.1.4). Genes: ENSGACG00000004853.2 (G3NM83), ENSGACG00000005939.2 (G3NR92)
  3-methylbut-2-enoyl-CoA + hydrogencarbonate + ATP = 3-methyl-(2E)-glutaconyl-CoA + ADP + phosphate + H(+) [RHEA:13589]
